Chromatin organisation > nucleosome remodeling > ETL1 chromatin remodeling complex
Arabidopsis thaliana, MapMan bin assignment (PLAZA 5.0)

Identifier: 12.4.6
Parent bin: Chromatin organisation > nucleosome remodeling
Child terms with annotated genes: Chromatin organisation > nucleosome remodeling > ETL1 chromatin remodeling complex > ATPase component Etl1 (1)

Chromatin organisation > nucleosome remodeling > ETL1 chromatin remodeling complex > ATPase component Etl1 (1):
- ETL1 (SNF2 domain-containing protein / helicase domain-containing protein)
